Pathway: Glycine, serine and threonine metabolism - Microbacterium caowuchunii
KEGG pathway mcaw00260
Organism: Microbacterium caowuchunii (Prokaryotes > Bacteria > Actinomycetota > Microbacterium)
Genes are placed on KEGG's reference pathway by orthology. The organism may not use every step.
Class: Metabolism > Amino acid metabolism

[Threonine biosynthesis, aspartate => homoserine => threonine (module M00018, complete in this genome)]
Step 1: L-Aspartate => 4-Phospho-L-aspartate. ATP + L-Aspartate <=> ADP + 4-Phospho-L-aspartate (R00480, EC 2.7.2.4). Catalysed by aspartate kinase: F6J84_03725.
Step 2: 4-Phospho-L-aspartate => L-Aspartate 4-semialdehyde. L-Aspartate 4-semialdehyde + Orthophosphate + NADP+ <=> 4-Phospho-L-aspartate + NADPH + H+ (R02291, EC 1.2.1.11). Catalysed by aspartate-semialdehyde dehydrogenase: F6J84_03730.
Step 3: L-Aspartate 4-semialdehyde <=> L-Homoserine. L-Homoserine + NAD+ <=> L-Aspartate 4-semialdehyde + NADH + H+ (R01773, EC 1.1.1.3). Catalysed by homoserine dehydrogenase: F6J84_10735. Alternatively: L-Homoserine + NADP+ <=> L-Aspartate 4-semialdehyde + NADPH + H+ (R01775, EC 1.1.1.3). Catalysed by homoserine dehydrogenase: F6J84_10735.
Step 4: L-Homoserine => O-Phospho-L-homoserine. ATP + L-Homoserine <=> ADP + O-Phospho-L-homoserine (R01771, EC 2.7.1.39). Catalysed by homoserine kinase: F6J84_10725.
Step 5: O-Phospho-L-homoserine => L-Threonine. O-Phospho-L-homoserine + H2O <=> L-Threonine + Orthophosphate (R01466, EC 4.2.3.1). Catalysed by threonine synthase: F6J84_10730.

[Serine biosynthesis, glycerate-3P => serine (module M00020, complete in this genome)]
Step 1: 3-Phospho-D-glycerate <=> 3-Phosphonooxypyruvate. 3-Phospho-D-glycerate + NAD+ <=> 3-Phosphonooxypyruvate + NADH + H+ (R01513, EC 1.1.1.95). Catalysed by D-3-phosphoglycerate dehydrogenase / 2-oxoglutarate reductase: F6J84_06340.
Step 2: 3-Phosphonooxypyruvate <=> O-Phospho-L-serine. O-Phospho-L-serine + 2-Oxoglutarate <=> 3-Phosphonooxypyruvate + L-Glutamate (R04173, EC 2.6.1.52). Catalysed by phosphoserine aminotransferase: F6J84_04215.
Step 3: O-Phospho-L-serine => L-Serine. O-Phospho-L-serine + H2O <=> L-Serine + Orthophosphate (R00582, EC 3.1.3.3). Catalysed by phosphoserine phosphatase: serB (F6J84_07410).

[Glycine cleavage system (module M00621, complete in this genome)]
Step 1: Glycine + Lipoylprotein <=> [Protein]-S8-aminomethyldihydrolipoyllysine + CO2 (R03425, EC 1.4.4.2). Catalysed by glycine cleavage system P protein (glycine dehydrogenase): gcvP (F6J84_05555).
Step 2: [Protein]-S8-aminomethyldihydrolipoyllysine + Tetrahydrofolate <=> Dihydrolipoylprotein + 5,10-Methylenetetrahydrofolate + Ammonia (R04125, EC 2.1.2.10). Catalysed by glycine cleavage system T protein (aminomethyltransferase): F6J84_05545.
Step 3: Dihydrolipoylprotein => Lipoylprotein. Dihydrolipoylprotein + NAD+ <=> Lipoylprotein + NADH + H+ (R03815, EC 1.8.1.4). Catalysed by dihydrolipoyl dehydrogenase: lpdA (F6J84_08275), lpdA (F6J84_09570).
Step 4: From the substrate of step 2: Glycine + Tetrahydrofolate => Ammonia + 5,10-Methylenetetrahydrofolate. Glycine + Tetrahydrofolate + NAD+ <=> 5,10-Methylenetetrahydrofolate + Ammonia + CO2 + NADH + H+ (R01221, EC 1.4.1.27). Catalysed by glycine cleavage system P protein (glycine dehydrogenase): gcvP; dihydrolipoyl dehydrogenase: lpdA; glycine cleavage system T protein (aminomethyltransferase): F6J84_05545; glycine cleavage system H protein: gcvH (F6J84_05550).

[Further reactions]
* Glycine <=> L-Serine. 5,10-Methylenetetrahydrofolate + Glycine + H2O <=> Tetrahydrofolate + L-Serine (R00945, EC 2.1.2.1). Catalysed by glycine hydroxymethyltransferase: F6J84_11820.
* L-Serine => Pyruvate. L-Serine <=> Pyruvate + Ammonia (R00220, EC 4.3.1.17, 4.3.1.19). Catalysed by L-serine dehydratase: F6J84_02460; threonine dehydratase: F6J84_05200.
* L-Serine + L-Homocysteine => L-Cystathionine. L-Serine + L-Homocysteine <=> L-Cystathionine + H2O (R01290, EC 4.2.1.22). Catalysed by cystathionine beta-synthase: F6J84_12820.
* Betaine aldehyde => Betaine. Betaine aldehyde + NAD+ + H2O <=> Betaine + NADH + 2 H+ (R02565, EC 1.2.1.8). Catalysed by betaine-aldehyde dehydrogenase: F6J84_00715.
* Betaine aldehyde => Betaine. Betaine aldehyde + NADP+ + H2O <=> Betaine + NADPH + 2 H+ (R02566, EC 1.2.1.8). Catalysed by betaine-aldehyde dehydrogenase: F6J84_00715.
* L-Threonine <=> Glycine. L-Threonine <=> Glycine + Acetaldehyde (R00751, EC 4.1.2.48). Catalysed by threonine aldolase: F6J84_01910.
* Glycine <=> L-Allothreonine. L-Allothreonine <=> Glycine + Acetaldehyde (R06171, EC 4.1.2.48). Catalysed by threonine aldolase: F6J84_01910.
* L-Threonine => 2-Oxobutanoate. L-Threonine <=> 2-Oxobutanoate + Ammonia (R00996, EC 4.3.1.19). Catalysed by threonine dehydratase: F6J84_05200.
* L-Serine => L-Cysteine. L-Serine + Hydrogen sulfide <=> L-Cysteine + H2O (R00891, EC 4.2.1.22). Catalysed by cystathionine beta-synthase: F6J84_12820.
* L-Serine => L-Tryptophan. L-Serine + Indoleglycerol phosphate <=> L-Tryptophan + D-Glyceraldehyde 3-phosphate + H2O (R02722, EC 4.2.1.20). Catalysed by tryptophan synthase alpha chain: F6J84_07760; tryptophan synthase beta chain: trpB (F6J84_07765).
* D-Glycerate => 2-Phospho-D-glycerate. D-Glycerate + ATP <=> 2-Phospho-D-glycerate + ADP (R08572, EC 2.7.1.165). Catalysed by glycerate 2-kinase: F6J84_05110.
* 2-Phospho-D-glycerate <=> 3-Phospho-D-glycerate (R01518, EC 5.4.2.11). Catalysed by 2,3-bisphosphoglycerate-dependent phosphoglycerate mutase: F6J84_04030; 2,3-bisphosphoglycerate-dependent phosphoglycerate mutase: F6J84_09145.

[Modules complete in this genome]
* Serine biosynthesis, glycerate-3P => serine (M00020)
* Threonine biosynthesis, aspartate => homoserine => threonine (M00018)
* Glycine cleavage system (M00621)
